# FGL2
Organism: Canis lupus familiaris

Receptors in cell-cell communication lists:
1. FCGR2B: listed by ConnectomeDB2025; inferred from the human pair; PMID 38902261